Multi-process regulation > Rop-GTPase regulatory system > RopGEF guanine nucleotide exchange factor activities > exchange factor (SWAP70)
Brachypodium distachyon, MapMan bin assignment (PLAZA 5.0)

Identifier: 27.4.3.3
Parent bin: Multi-process regulation > Rop-GTPase regulatory system > RopGEF guanine nucleotide exchange factor activities

Genes assigned to this bin (2):
- LOC100826067 (chromosome partition protein Smc)
- LOC100838255 (switch-associated protein 70)
